External stimuli response > symbiont > symbiosis signalling pathway > NSP1-NSP2 nodulation initiation complex > component NSP2
Brassica napus, MapMan bin assignment (PLAZA 5.0)

Identifier: 26.10.1.6.2
Parent bin: External stimuli response > symbiont > symbiosis signalling pathway > NSP1-NSP2 nodulation initiation complex

Genes assigned to this bin (2):
- A10p12780
- C09p46310
